L-arginine biosynthesis in Azonexus hydrophilus

Class: Amino-acid biosynthesis. Proteins placed by automatic annotation (unreviewed entries).

Sub-pathway: N(2)-acetyl-L-ornithine from L-glutamate
Step 1 of 4: amino-acid N-acetyltransferase (EC 2.3.1.1). Genes: argA (BJN45_08820, A0A1R1I4A3)
  L-glutamate + acetyl-CoA = N-acetyl-L-glutamate + CoA + H(+) [RHEA:24292]
Step 1 of 4: amino-acid N-acetyltransferase (EC 2.3.1.1); glutamate N-acetyltransferase (EC 2.3.1.35). Genes: argJ (BJN45_03350, A0A1R1ID47)
  L-glutamate + acetyl-CoA = N-acetyl-L-glutamate + CoA + H(+) [RHEA:24292]
  N(2)-acetyl-L-ornithine + L-glutamate = N-acetyl-L-glutamate + L-ornithine [RHEA:15349]
Step 2 of 4: acetylglutamate kinase (EC 2.7.2.8). Genes: argB (BJN45_11425, A0A1R1I288)
  N-acetyl-L-glutamate + ATP = N-acetyl-L-glutamyl 5-phosphate + ADP [RHEA:14629]
Step 3 of 4: N-acetyl-gamma-glutamyl-phosphate reductase (EC 1.2.1.38). Genes: argC (BJN45_07110, A0A1R1I8H0)
  N-acetyl-L-glutamate 5-semialdehyde + phosphate + NADP(+) = N-acetyl-L-glutamyl 5-phosphate + NADPH + H(+) [RHEA:21588]
Step 4 of 4: acetylornithine transaminase (EC 2.6.1.11). Genes: argD (BJN45_16495, A0A1R1HZD1)
  N(2)-acetyl-L-ornithine + 2-oxoglutarate = N-acetyl-L-glutamate 5-semialdehyde + L-glutamate [RHEA:18049]

Sub-pathway: carbamoyl phosphate from bicarbonate
Step 1 of 1: carbamoyl-phosphate synthase (glutamine-hydrolyzing) (EC 6.3.5.5). Genes: carA (BJN45_10150, A0A1R1I5P8)
  hydrogencarbonate + L-glutamine + 2 ATP + H2O = carbamoyl phosphate + L-glutamate + 2 ADP + phosphate + 2 H(+) [RHEA:18633]
  L-glutamine + H2O = L-glutamate + NH4(+) [RHEA:15889]
Step 1 of 1: carbamoyl-phosphate synthase (glutamine-hydrolyzing) (EC 6.3.5.5); carbamoyl-phosphate synthase (ammonia) (EC 6.3.4.16). Genes: carB (BJN45_10155, A0A1R1I4V2)
  hydrogencarbonate + L-glutamine + 2 ATP + H2O = carbamoyl phosphate + L-glutamate + 2 ADP + phosphate + 2 H(+) [RHEA:18633]
  hydrogencarbonate + NH4(+) + 2 ATP = carbamoyl phosphate + 2 ADP + phosphate + 2 H(+) [RHEA:18029]

Sub-pathway: L-arginine from L-ornithine and carbamoyl phosphate
Step 1 of 3: ornithine carbamoyltransferase (EC 2.1.3.3). Genes: BJN45_16500 (A0A1R1HZC4)
  carbamoyl phosphate + L-ornithine = L-citrulline + phosphate + H(+) [RHEA:19513]
Step 2 of 3: argininosuccinate synthase (EC 6.3.4.5). Genes: argG (BJN45_16505, A0A1R1HZD4)
  L-citrulline + L-aspartate + ATP = 2-(N(omega)-L-arginino)succinate + AMP + diphosphate + H(+) [RHEA:10932]
Step 3 of 3: argininosuccinate lyase (EC 4.3.2.1). Genes: argH (BJN45_02655, A0A1R1ICW6)
  2-(N(omega)-L-arginino)succinate = fumarate + L-arginine [RHEA:24020]
